# Aco1
Organism: Rattus norvegicus (translated from human by orthology)
Identifier: A0A8I5ZLC2

Regulation collected from pathway and interaction resources:
1. Prkca inhibits Aco1 [BEL-Large-Corpus, HPRD, NetworKIN, PhosphoNetworks, PhosphoSite, SIGNOR, iPTMnet, phosphoELM; PMID 15263083, 16424901, 17570479, 8262977, 15212693, 15636585]
2. Signalling regulators without a cited paper, each activates Aco1: Npr2 [Wang]
3. A6HJ62 induces transcription of Aco1 [ExTRI, NTNU.Curated; PMID 16886906, 21359952]
4. A0A0G2JSI8 regulates transcription of Aco1 [HTRIdb; PMID 20610535]
5. A6IS54 induces transcription of Aco1 [TRRUST, DoRothEA confidence D; PMID 16886906]
6. Nr3c1 induces transcription of Aco1 [ExTRI, NTNU.Curated; PMID 21359952]
7. Sp1 (Transcription factor Sp1) induces transcription of Aco1 [ExTRI, NTNU.Curated, TRRUST, DoRothEA confidence D; PMID 16886906]